A KEGG organism pathway
Organism: Corynebacterium qintianiae (Prokaryotes > Bacteria > Actinomycetota > Corynebacterium)
The steps and any description are KEGG's general ones. This genome's genes are matched to them by orthology.

Reaction sequence 1 (genes listed for only part of it):
1) CO2 + D-Ribulose 1,5-bisphosphate => 3-Phospho-D-glycerate. Reaction R00024. No gene is listed for this step.
2) 3-Phospho-D-glycerate => 3-Phospho-D-glyceroyl phosphate. ATP + 3-Phospho-D-glycerate <=> ADP + 3-Phospho-D-glyceroyl phosphate (R01512, EC 2.7.2.3). Catalysed by phosphoglycerate kinase: G7Y29_05710.
3) 3-Phospho-D-glyceroyl phosphate => D-Glyceraldehyde 3-phosphate. D-Glyceraldehyde 3-phosphate + Orthophosphate + NAD+ <=> 3-Phospho-D-glyceroyl phosphate + NADH + H+ (R01061, EC 1.2.1.12). Catalysed by glyceraldehyde 3-phosphate dehydrogenase (phosphorylating): G7Y29_03410, gap (G7Y29_05715).
4) D-Glyceraldehyde 3-phosphate <=> Glycerone phosphate (R01015, EC 5.3.1.1). Catalysed by triosephosphate isomerase (TIM): G7Y29_05705.
5) D-Glyceraldehyde 3-phosphate + Glycerone phosphate => D-Fructose 1,6-bisphosphate. D-Fructose 1,6-bisphosphate <=> Glycerone phosphate + D-Glyceraldehyde 3-phosphate (R01068, EC 4.1.2.13). Catalysed by fructose-bisphosphate aldolase, class II: fbaA (G7Y29_09495).
6) D-Fructose 1,6-bisphosphate => D-Fructose 6-phosphate. D-Fructose 1,6-bisphosphate + H2O <=> D-Fructose 6-phosphate + Orthophosphate (R00762, EC 3.1.3.11). Catalysed by fructose-1,6-bisphosphatase II: glpX (G7Y29_03720).
7) D-Fructose 6-phosphate + D-Glyceraldehyde 3-phosphate <=> D-Erythrose 4-phosphate + D-Xylulose 5-phosphate (R01067, EC 2.2.1.1). Catalysed by transketolase: G7Y29_05675.
8) D-Erythrose 4-phosphate + Glycerone phosphate => Sedoheptulose 1,7-bisphosphate. Sedoheptulose 1,7-bisphosphate <=> Glycerone phosphate + D-Erythrose 4-phosphate (R01829, EC 4.1.2.13). Catalysed by fructose-bisphosphate aldolase, class II: fbaA.
9) From the product of step 7: D-Erythrose 4-phosphate + D-Fructose 6-phosphate => Sedoheptulose 7-phosphate + D-Glyceraldehyde 3-phosphate. Sedoheptulose 7-phosphate + D-Glyceraldehyde 3-phosphate <=> D-Erythrose 4-phosphate + D-Fructose 6-phosphate (R08575, EC 2.2.1.2). Catalysed by transaldolase: tal (G7Y29_05680).
10) From the product of step 8: Sedoheptulose 1,7-bisphosphate => Sedoheptulose 7-phosphate. Reaction R01845. No gene is listed for this step.
11) Sedoheptulose 7-phosphate + D-Glyceraldehyde 3-phosphate <=> D-Ribose 5-phosphate + D-Xylulose 5-phosphate (R01641, EC 2.2.1.1). Catalysed by transketolase: G7Y29_05675.
12) D-Ribose 5-phosphate <=> D-Ribulose 5-phosphate (R01056, EC 5.3.1.6). Catalysed by ribose 5-phosphate isomerase B: G7Y29_08410.
13) From the product of step 11: D-Xylulose 5-phosphate => D-Ribulose 5-phosphate. D-Ribulose 5-phosphate <=> D-Xylulose 5-phosphate (R01529, EC 5.1.3.1). Catalysed by ribulose-phosphate 3-epimerase: rpe (G7Y29_05765).
14) D-Ribulose 5-phosphate => D-Ribulose 1,5-bisphosphate. Reaction R01523. No gene is listed for this step.

Further reactions:
* Oxaloacetate => (S)-Malate. (S)-Malate + NAD+ <=> Oxaloacetate + NADH + H+ (R00342, EC 1.1.1.37). Catalysed by malate dehydrogenase: G7Y29_08295.

This pathway is Carbon fixation in photosynthetic organisms - Corynebacterium qintianiae.
KEGG pathway cqn00710
Class: Metabolism > Energy metabolism
